Aminosugar metabolism in Citrobacter koseri ATCC BAA 895
Subsystem of AGORA2 Citrobacter koseri ATCC BAA 895, a genome-scale metabolic model of Citrobacter koseri ATCC BAA 895, version 2.01. It holds 15 reactions and 12 genes.

1. N-Acetylglucosamine Kinase (ACGAMK), EC 2.7.1.59
   N-acetyl-D-glucosamine + ATP → N-acetyl-D-glucosamine 6-phosphate(2-) + ADP + H+  (cytosol)

2. N-Acetylglucosamine-6-Phosphate Deacetylase (AGDC), EC 3.5.1.25
   N-acetyl-D-glucosamine 6-phosphate(2-) + H2O → Acetate + D-Glucosamine 6-phosphate  (cytosol)
   Genes: 6666666.58943.peg.2135

3. Glucosamine-6-Phosphate Deaminase (G6PDA), EC 3.5.99.6
   D-Glucosamine 6-phosphate + H2O → D-Fructose 6-phosphate + Ammonium  (cytosol)
   Genes: 6666666.58943.peg.2134

4. Glutamine-Fructose-6-Phosphate Transaminase (GF6PTA), EC 2.6.1.16
   D-Fructose 6-phosphate + L-glutamine → D-Glucosamine 6-phosphate + L-glutamate  (cytosol)
   Genes: 290338.8.60.peg

5. N-acetylmannosamine 6-phosphate epimerase (AMANAPEr), EC 5.1.3.9
   N-acetyl-D-mannosamine 6-phosphate(2-) ⇌ N-acetyl-D-glucosamine 6-phosphate(2-)  (cytosol)
   Genes: 6666666.58943.peg.3980

6. N-Acetylneuraminate lyase (ACNML), EC 4.1.3.3
   N-acetylneuraminate → N-acetyl-D-mannosamine + Pyruvate  (cytosol)
   Genes: 6666666.58943.peg.3982

7. N-Acetyl-D-Mannosamine Kinase (AMANK), EC 2.7.1.60
   N-acetyl-D-mannosamine + ATP → N-acetyl-D-mannosamine 6-phosphate(2-) + ADP + H+  (cytosol)
   Genes: 6666666.58943.peg.3979

8. UDP-N-acetyl-D-glucosamine 2-epimerase (Hydrolysis) (UAG2EMA), EC 3.2.1.183, 5.1.3.14, 5.1.3.7
   H2O + UDP-N-acetyl-alpha-D-glucosamine(2-) ⇌ N-acetyl-D-mannosamine + H+ + UDP  (cytosol)
   Genes: 6666666.58943.peg.109

9. Hexokinase (D-Glucosamine:ATP) (HEX10), EC 2.7.1.1, 2.7.1.8
   ATP + D-Glucosamine → ADP + D-Glucosamine 6-phosphate + H+  (cytosol)

10. UDP-N-Acetylglucosamine Diphosphorylase (UAGDP), EC 2.7.7.23
   N-Acetyl-D-glucosamine 1-phosphate + H+ + UTP → Diphosphate + UDP-N-acetyl-alpha-D-glucosamine(2-)  (cytosol)
   Genes: 290338.8.61_5_4.peg

11. UDP-N-acetylglucosamine 2-epimerase (UAG2E), EC 5.1.3.14
   UDP-N-acetyl-alpha-D-glucosamine(2-) ⇌ UDP-N-acetyl-D-mannosamine  (cytosol)
   Genes: 6666666.58943.peg.109

12. UDP-N-Acetylglucosamine 4-Epimerase (UAG4E), EC 5.1.3.7
   UDP-N-acetyl-alpha-D-glucosamine(2-) ⇌ UDP-N-acetyl-D-galactosamine(2-)  (cytosol)
   Genes: 6666666.58943.peg.2046 or 6666666.58943.peg.2046

13. UDP-N-acetylglucosamine acyltransferase (UAGAAT), EC 2.3.1.129
   (R)-3-Hydroxytetradecanoyl-[acyl-carrier protein] + UDP-N-acetyl-alpha-D-glucosamine(2-) ⇌ acyl carrier protein + UDP-3-O-(3-hydroxytetradecanoyl)-N-acetylglucosamine  (cytosol)
   Genes: 6666666.58943.peg.2743

14. UDP-N-acetylglucosamine 1-carboxyvinyltransferase (EC 2.5.1.7) (UAGCVT_r)
   Phosphoenolpyruvate + UDP-N-acetyl-alpha-D-glucosamine(2-) ⇌ phosphate + UDP-N-acetyl-3-O-(1-carboxyvinyl)-D-glucosamine  (cytosol)
   Genes: 6666666.58943.peg.3952

15. UDPgalactopyranose mutase (UDPGALM), EC 5.4.99.9
   UDP-D-galactose(2-) → UDP-D-galacto-1,4-furanose  (cytosol)
   Genes: 6666666.58943.peg.658

Genes: 6666666.58943.peg.3982, 6666666.58943.peg.2135, 6666666.58943.peg.3980, 6666666.58943.peg.3979, 6666666.58943.peg.2134, 290338.8.60.peg, 6666666.58943.peg.109, 6666666.58943.peg.2046, 6666666.58943.peg.2743, 6666666.58943.peg.3952, 290338.8.61_5_4.peg, 6666666.58943.peg.658